Organism: Flavobacterium chilense. Proteins placed by automatic annotation (unreviewed entries).

Member: tRNA (guanine(46)-N(7))-methyltransferase (EC 2.1.1.33). Genes: trmB (SAMN05444484_108171, A0A1M7KXA1)
  guanosine(46) in tRNA + S-adenosyl-L-methionine = N(7)-methylguanosine(46) in tRNA + S-adenosyl-L-homocysteine [RHEA:42708]

Pathway: N(7)-methylguanine-tRNA biosynthesis (trna modification) in Flavobacterium chilense.
